Biotin biosynthesis in Fictibacillus macauensis ZFHKF-1

Class: Cofactor biosynthesis. Proteins placed by automatic annotation (unreviewed entries).

Sub-pathway: 7,8-diaminononanoate from 8-amino-7-oxononanoate (SAM route)
Step 1 of 1: adenosylmethionine--8-amino-7-oxononanoate transaminase (EC 2.6.1.62). Genes: bioA (A374_05996, I8J405)
  (8S)-8-amino-7-oxononanoate + S-adenosyl-L-methionine = S-adenosyl-4-methylsulfanyl-2-oxobutanoate + (7R,8S)-7,8-diammoniononanoate [RHEA:16861]

Sub-pathway: biotin from 7,8-diaminononanoate
Step 1 of 2: dethiobiotin synthase (EC 6.3.3.3). Genes: bioD (A374_05991, I8UHZ0)
  (7R,8S)-7,8-diammoniononanoate + CO2 + ATP = (4R,5S)-dethiobiotin + ADP + phosphate + 3 H(+) [RHEA:15805]
  (7R,8S)-8-amino-7-(carboxyamino)nonanoate + ATP = (4R,5S)-dethiobiotin + ADP + phosphate + H(+) [RHEA:63684]
Step 2 of 2: biotin synthase (EC 2.8.1.6). Genes: bioB (A374_11690, I8AIU0)
  (4R,5S)-dethiobiotin + (sulfur carrier)-SH + 2 reduced [2Fe-2S]-[ferredoxin] + 2 S-adenosyl-L-methionine = (sulfur carrier)-H + biotin + 2 5'-deoxyadenosine + 2 L-methionine + 2 oxidized [2Fe-2S]-[ferredoxin] [RHEA:22060]

Not placed at a step:
Member: malonyl-[acyl-carrier protein] O-methyltransferase (EC 2.1.1.197). Genes: bioC (A374_00744, I8ANG6)
  malonyl-[ACP] + S-adenosyl-L-methionine = malonyl-[ACP] methyl ester + S-adenosyl-L-homocysteine [RHEA:17105]
Member: 8-amino-7-oxononanoate synthase (EC 2.3.1.47). Genes: A374_00734 (I8AMW2)
  6-carboxyhexanoyl-[ACP] + L-alanine + H(+) = (8S)-8-amino-7-oxononanoate + holo-[ACP] + CO2 [RHEA:42288]
